Pentose phosphate pathway in Ruania alba

Class: Carbohydrate degradation. Proteins placed by automatic annotation (unreviewed entries).

Sub-pathway: D-glyceraldehyde 3-phosphate and beta-D-fructose 6-phosphate from D-ribose 5-phosphate and D-xylulose 5-phosphate (non-oxidative stage)
Step 2 of 3: transaldolase (EC 2.2.1.2). Genes: tal (SAMN04488554_1620, A0A1H5GDZ2)
  D-sedoheptulose 7-phosphate + D-glyceraldehyde 3-phosphate = D-erythrose 4-phosphate + beta-D-fructose 6-phosphate [RHEA:17053]

Sub-pathway: D-ribulose 5-phosphate from D-glucose 6-phosphate (oxidative stage)
Step 1 of 3: glucose-6-phosphate dehydrogenase (NADP(+)) (EC 1.1.1.49); glucose-6-phosphate dehydrogenase [NAD(P)(+)] (EC 1.1.1.363). Genes: zwf (SAMN04488554_1621, A0A1H5GDV2)
  D-glucose 6-phosphate + NADP(+) = 6-phospho-D-glucono-1,5-lactone + NADPH + H(+) [RHEA:15841]
Step 2 of 3: 6-phosphogluconolactonase (EC 3.1.1.31). Genes: SAMN04488554_1623 (A0A1H5GED0)
  6-phospho-D-glucono-1,5-lactone + H2O = 6-phospho-D-gluconate + H(+) [RHEA:12556]
Step 3 of 3: phosphogluconate dehydrogenase (NADP(+)-dependent, decarboxylating) (EC 1.1.1.44). Genes: SAMN04488554_1198 (A0A1H5F187)
  6-phospho-D-gluconate + NADP(+) = D-ribulose 5-phosphate + CO2 + NADPH [RHEA:10116]
